A KEGG organism pathway
Organism: Cyprinodon variegatus (sheepshead minnow) (Eukaryotes > Animals > Fishes > other Teleostei)
The steps and any description are KEGG's general ones. This genome's genes are matched to them by orthology.

## Reactions
  Phosphatidylcholine <=> Arachidonate. Phosphatidylcholine + H2O <=> 1-Acyl-sn-glycero-3-phosphocholine + Arachidonate (R01317, EC 3.1.1.4). Catalysed by secretory phospholipase A2: 107081043, pla2g10 (107083037), 107085496, pla2g3 (107086070), 107086825, proca1 (107089928), 107091060, pla2g12a (107094624), 107097125, 107097128, pla2g1b (107097811); phospholipase B1, membrane-associated: 107080756, si:dkey-177p2.18 (107088471), plb1 (107096908); cytosolic phospholipase A2: pla2g4ab (107085950), 107102418; calcium-independent phospholipase A2: pla2g6 (107090080); HRAS-like suppressor 3: 107087109, 107090993, plaat1l (107096837), 107104943, 107104944, 107104996.
  Arachidonate => Prostaglandin G2. Arachidonate + 2 Oxygen <=> Prostaglandin G2 (R01590, EC 1.14.99.1). Catalysed by prostaglandin-endoperoxide synthase 1: 107088990, ptgs1 (107098100); prostaglandin-endoperoxide synthase 2: ptgs2b (107085952).
  Prostaglandin G2 => Prostaglandin H2. Prostaglandin H2 + Acceptor + H2O <=> Prostaglandin G2 + Reduced acceptor (R00073, EC 1.14.99.1). Catalysed by prostaglandin-endoperoxide synthase 1: 107088990, ptgs1; prostaglandin-endoperoxide synthase 2: ptgs2b.
  Prostaglandin F2alpha => 15-Keto-prostaglandin F2alpha. Prostaglandin F2alpha + NAD+ <=> 15-Keto-prostaglandin F2alpha + NADH + H+ (R02683, EC 1.1.1.141). Catalysed by 15-hydroxyprostaglandin dehydrogenase (NAD): hpgd (107082642), zgc:56585 (107090678).
  Prostaglandin H2 <=> Prostaglandin E2 (R02265, EC 5.3.99.3). Catalysed by microsomal prostaglandin-E synthase 2: 107081068, 107083974; microsomal prostaglandin-E synthase 1: ptges (107089752); cytosolic prostaglandin-E synthase: ptges3 (107090268), ptges3a (107095146).
  Prostaglandin E2 => (5Z,13E)-11alpha-Hydroxy-9,15-dioxoprost-5,13-dienoate. Prostaglandin E2 + NAD+ <=> (5Z,13E)-11alpha-Hydroxy-9,15-dioxoprost-5,13-dienoate + NADH + H+ (R02580, EC 1.1.1.141). Catalysed by 15-hydroxyprostaglandin dehydrogenase (NAD): hpgd, zgc:56585.
  (5Z,13E)-11alpha-Hydroxy-9,15-dioxoprost-5,13-dienoate => (5Z)-11alpha-Hydroxy-9,15-dioxoprostanoate. (5Z)-11alpha-Hydroxy-9,15-dioxoprostanoate + NAD+ <=> (5Z,13E)-11alpha-Hydroxy-9,15-dioxoprost-5,13-dienoate + NADH + H+ (R04556, EC 1.3.1.48). Catalysed by prostaglandin reductase 3: zadh2 (107086344); prostaglandin reductase 1: 107085243, 107085267; prostaglandin reductase 2: ptgr2 (107098954).
  (5Z,13E)-11alpha-Hydroxy-9,15-dioxoprost-5,13-dienoate => (5Z)-11alpha-Hydroxy-9,15-dioxoprostanoate. (5Z)-11alpha-Hydroxy-9,15-dioxoprostanoate + NADP+ <=> (5Z,13E)-11alpha-Hydroxy-9,15-dioxoprost-5,13-dienoate + NADPH + H+ (R04557, EC 1.3.1.48). Catalysed by prostaglandin reductase 3: zadh2; prostaglandin reductase 1: 107085243, 107085267; prostaglandin reductase 2: ptgr2.
  Prostaglandin E2 => Prostaglandin F2alpha. Prostaglandin F2alpha + NADP+ <=> Prostaglandin E2 + NADPH + H+ (R02581, EC 1.1.1.184, 1.1.1.189). Catalysed by carbonyl reductase 1: cbr1 (107105240).
  Prostaglandin H2 <=> Prostaglandin D2 (R02266, EC 5.3.99.2). Catalysed by prostaglandin-H2 D-isomerase: zgc:153704 (107104609).
  Prostaglandin H2 <=> Prostaglandin I2 (R02267, EC 5.3.99.4). Catalysed by prostacyclin synthase: 107093334, ptgis (107096113).
  Prostaglandin H2 <=> Thromboxane A2 (R02268, EC 5.3.99.5). Catalysed by thromboxane-A synthase: tbxas1 (107100264).
  Prostaglandin H2 => Prostaglandin F2alpha. Thioredoxin + Prostaglandin H2 <=> Thioredoxin disulfide + Prostaglandin F2alpha (R09506, EC 1.11.1.20). Catalysed by prostamide/prostaglandin F2alpha synthase: prxl2b (107087519).
  Arachidonate => 15(S)-HPETE. Arachidonate + Oxygen <=> 15(S)-HPETE (R01593, EC 1.13.11.33). Catalysed by arachidonate 15-lipoxygenase (second type) / 8-lipoxygenase (S-type): zgc:152891 (107082932), 107095866, 107104213.
  15(S)-HPETE => (15S)-15-Hydroxy-5,8,11-cis-13-trans-eicosatetraenoate. 2 Glutathione + 15(S)-HPETE <=> Glutathione disulfide + (15S)-15-Hydroxy-5,8,11-cis-13-trans-eicosatetraenoate + H2O (R07035, EC 1.11.1.12). Catalysed by phospholipid-hydroperoxide glutathione peroxidase: 107091856, gpx4a (107095297).
  15(S)-HPETE <=> 15H-11,12-EETA (R07042, EC 1.14.14.1). Catalysed by cytochrome P450 family 2 subfamily J: 107095777, 107099581.
  15H-11,12-EETA => 11,12,15-THETA. 15H-11,12-EETA + H2O <=> 11,12,15-THETA (R07044, EC 1.14.14.1). Catalysed by cytochrome P450 family 2 subfamily J: 107095777, 107099581.
  15(S)-HPETE <=> 11H-14,15-EETA (R07043, EC 1.14.14.1). Catalysed by cytochrome P450 family 2 subfamily J: 107095777, 107099581.
  11H-14,15-EETA => 11,14,15-THETA. 11H-14,15-EETA + H2O <=> 11,14,15-THETA (R07045, EC 1.14.14.1). Catalysed by cytochrome P450 family 2 subfamily J: 107095777, 107099581.
  Arachidonate => 5(S)-HPETE. Arachidonate + Oxygen <=> 5(S)-HPETE (R01595, EC 1.13.11.34). Catalysed by arachidonate 5-lipoxygenase: alox5a (107091526).
  5(S)-HPETE => Leukotriene A4. 5(S)-HPETE <=> Leukotriene A4 + H2O (R03058, EC 1.13.11.34). Catalysed by arachidonate 5-lipoxygenase: alox5a.
  Leukotriene A4 => Leukotriene B4. Leukotriene A4 + H2O <=> Leukotriene B4 (R03057, EC 3.3.2.6). Catalysed by leukotriene-A4 hydrolase: lta4h (107092963).
  Leukotriene B4 => 12-Keto-leukotriene B4. Leukotriene B4 + NAD+ <=> 12-Keto-leukotriene B4 + H+ + NADH (R03863, EC 1.3.1.48). Catalysed by prostaglandin reductase 3: zadh2; prostaglandin reductase 1: 107085243, 107085267; prostaglandin reductase 2: ptgr2.
  Leukotriene B4 => 12-Keto-leukotriene B4. Leukotriene B4 + NADP+ <=> 12-Keto-leukotriene B4 + H+ + NADPH (R03864, EC 1.3.1.48). Catalysed by prostaglandin reductase 3: zadh2; prostaglandin reductase 1: 107085243, 107085267; prostaglandin reductase 2: ptgr2.
  Leukotriene A4 => Leukotriene C4. Leukotriene A4 + Glutathione <=> Leukotriene C4 (R03059, EC 4.4.1.20). Catalysed by leukotriene-C4 synthase: ltc4s (107083789).
  Leukotriene C4 => Leukotriene D4. Leukotriene C4 + H2O <=> Leukotriene D4 + L-Glutamate (R09875, EC 3.4.19.14). Catalysed by gamma-glutamyltranspeptidase / glutathione hydrolase / leukotriene-C4 hydrolase: ggt1b (107091281), ggt5b (107091303), ggt5a (107097803), 107097804, 107102769.
  5(S)-HPETE => 5(S)-HETE. 2 Glutathione + 5(S)-HPETE <=> Glutathione disulfide + 5(S)-HETE + H2O (R07034, EC 1.11.1.12). Catalysed by phospholipid-hydroperoxide glutathione peroxidase: 107091856, gpx4a.
  Arachidonate => 12(S)-HPETE. Arachidonate + Oxygen <=> 12(S)-HPETE (R01596, EC 1.13.11.31). Catalysed by arachidonate 12-lipoxygenase: alox12 (107103814).
  12(S)-HPETE <=> Hepoxilin A3 (R07039, EC 5.4.4.7). Catalysed by hydroperoxy icosatetraenoate dehydratase/isomerase: 107086029.
  12(S)-HPETE <=> Hepoxilin B3 (R07040, EC 5.4.4.7). Catalysed by hydroperoxy icosatetraenoate dehydratase/isomerase: 107086029.
  12(S)-HPETE => 12(S)-HETE. 2 Glutathione + 12(S)-HPETE <=> Glutathione disulfide + 12(S)-HETE + H2O (R13043, EC 1.11.1.12). Catalysed by phospholipid-hydroperoxide glutathione peroxidase: 107091856, gpx4a.
  12(S)-HPETE => 12-OxoETE. 12(S)-HPETE <=> 12-OxoETE + H2O (R13045, EC 4.2.1.152). Catalysed by hydroperoxy icosatetraenoate dehydratase/isomerase: 107086029.
  12(R)-HPETE => 12-OxoETE. 12(R)-HPETE <=> 12-OxoETE + H2O (R13044, EC 4.2.1.152). Catalysed by hydroperoxy icosatetraenoate dehydratase/isomerase: 107086029.
  Arachidonate => 20-HETE. Arachidonate + [Reduced NADPH---hemoprotein reductase] + Oxygen <=> 20-HETE + [Oxidized NADPH---hemoprotein reductase] + H2O (R07041, EC 1.14.14.80). Catalysed by long-chain fatty acid omega-monooxygenase: cyp2u1 (107094618).
  Arachidonate => 19(S)-HETE. Arachidonate + [Reduced NADPH---hemoprotein reductase] + Oxygen <=> 19(S)-HETE + [Oxidized NADPH---hemoprotein reductase] + H2O (R07046, EC 1.14.14.1, 1.14.14.80). Catalysed by cytochrome P450 family 2 subfamily J: 107095777, 107099581; long-chain fatty acid omega-monooxygenase: cyp2u1.
  Arachidonate => 14,15-EET. Arachidonate + Oxygen + NADPH + H+ <=> 14,15-EET + NADP+ + H2O (R07048, EC 1.14.14.1). Catalysed by cytochrome P450 family 2 subfamily J: 107095777, 107099581.
  14,15-EET => 14,15-DHET. 14,15-EET + H2O <=> 14,15-DHET (R07108, EC 3.3.2.10). Catalysed by soluble epoxide hydrolase / lipid-phosphate phosphatase: ephx2 (107096825).
  Arachidonate => 11,12-EET. Arachidonate + Oxygen + NADPH + H+ <=> 11,12-EET + NADP+ + H2O (R07050, EC 1.14.14.1). Catalysed by cytochrome P450 family 2 subfamily J: 107095777, 107099581.
  11,12-EET => 11,12-DHET. 11,12-EET + H2O <=> 11,12-DHET (R07109, EC 3.3.2.10). Catalysed by soluble epoxide hydrolase / lipid-phosphate phosphatase: ephx2.
  Arachidonate => 8,9-EET. Arachidonate + Oxygen + NADPH + H+ <=> 8,9-EET + NADP+ + H2O (R07051, EC 1.14.14.1). Catalysed by cytochrome P450 family 2 subfamily J: 107095777, 107099581.
  8,9-EET => 8,9-DHET. 8,9-EET + H2O <=> 8,9-DHET (R07110, EC 3.3.2.10). Catalysed by soluble epoxide hydrolase / lipid-phosphate phosphatase: ephx2.
  Arachidonate => 5,6-EET. Arachidonate + Oxygen + NADPH + H+ <=> 5,6-EET + NADP+ + H2O (R07052, EC 1.14.14.1). Catalysed by cytochrome P450 family 2 subfamily J: 107095777, 107099581.
  5,6-EET => 5,6-DHET. 5,6-EET + H2O <=> 5,6-DHET (R07111, EC 3.3.2.10). Catalysed by soluble epoxide hydrolase / lipid-phosphate phosphatase: ephx2.
  Arachidonate => 8(S)-HPETE. Arachidonate + Oxygen <=> 8(S)-HPETE (R07053, EC 1.13.11.-). Catalysed by arachidonate 15-lipoxygenase (second type) / 8-lipoxygenase (S-type): zgc:152891, 107095866, 107104213.

Name of this pathway: Arachidonic acid metabolism - Cyprinodon variegatus (sheepshead minnow)
KEGG pathway cvg00590
Class: Metabolism > Lipid metabolism
